Coenzyme metabolism > chlorophyll metabolism > chlorophyll catabolism > 7-hydroxymethyl chlorophyll(ide) a reductase (HCAR)
Davidia involucrata, MapMan bin assignment (PLAZA 5.0)

Identifier: 7.13.2.3
Parent bin: Coenzyme metabolism > chlorophyll metabolism > chlorophyll catabolism

Genes assigned to this bin (1):
- Dinv29777
